Lipoprotein biosynthesis (signal peptide cleavage) in Thermoanaerobacter wiegelii Rt8.B1

Class: Protein modification. Proteins placed by automatic annotation (unreviewed entries).

Other members. Genes: lspA (Thewi_1489, G2MRB4)
